One subsystem of EMBL GEMs Aquimarina spongiae DSM 22623, a genome-scale metabolic model of Aquimarina spongiae DSM 22623: 21 reactions and 20 genes.
The model file names no subsystems; reactions are grouped by the subsystem or pathway that their identifiers have in BiGG, VMH, KEGG or MetaCyc, so a group may be only a fragment of its pathway.

reaction | equation | compartment | EC | gene rule | PMID
Adenylosuccinate synthase | L-Aspartate + GTP + IMP => N6-(1,2-Dicarboxyethyl)-AMP + GDP + 2 H+ + Phosphate | cytosol | 6.3.4.4 | WP_073320335.1 | -
Adenylsuccinate lyase | N6-(1,2-Dicarboxyethyl)-AMP <=> AMP + Fumarate | cytosol | 4.3.2.2 | WP_073315294.1 | -
Adenylosuccinate lyase | (S)-2-[5-Amino-1-(5-phospho-D-ribosyl)imidazole-4-carboxamido]succinate <=> 5-Amino-1-(5-Phospho-D-ribosyl)imidazole-4-carboxamide + Fumarate | cytosol | 4.3.2.2 | WP_073315294.1 | -
Phosphoribosylaminoimidazolecarboxamide formyltransferase | 10-Formyltetrahydrofolate + 5-Amino-1-(5-Phospho-D-ribosyl)imidazole-4-carboxamide <=> 5-Formamido-1-(5-phospho-D-ribosyl)imidazole-4-carboxamide + 5,6,7,8-Tetrahydrofolate | cytosol | 2.1.2.3 | WP_073315715.1 | -
IMP cyclohydrolase | H2O + IMP <=> 5-Formamido-1-(5-phospho-D-ribosyl)imidazole-4-carboxamide | cytosol | 3.5.4.10 | WP_073315715.1 | -
Phosphoribosylglycinamide formyltransferase | 10-Formyltetrahydrofolate + N1-(5-Phospho-D-ribosyl)glycinamide <=> N2-Formyl-N1-(5-phospho-D-ribosyl)glycinamide + H+ + 5,6,7,8-Tetrahydrofolate | cytosol | 2.1.2.2 | WP_073316106.1 | -
Phosphoribosylformylglycinamidine synthase | ATP + N2-Formyl-N1-(5-phospho-D-ribosyl)glycinamide + L-Glutamine + H2O => ADP + 2-(Formamido)-N1-(5-phospho-D-ribosyl)acetamidine + L-Glutamate + H+ + Phosphate | cytosol | 6.3.5.3 | WP_073314580.1 | -
Phosphoribosylaminoimidazole synthase | ATP + 2-(Formamido)-N1-(5-phospho-D-ribosyl)acetamidine => ADP + 5-amino-1-(5-phospho-D-ribosyl)imidazole + 2 H+ + Phosphate | cytosol | 6.3.3.1 | WP_073315985.1 or WP_073317244.1 | -
Aspartate carbamoyltransferase | L-Aspartate + Carbamoyl phosphate => N-Carbamoyl-L-aspartate + H+ + Phosphate | cytosol | 2.1.3.2 | WP_073313257.1 | -
Dihydroorotase | (S)-Dihydroorotate + H2O <=> N-Carbamoyl-L-aspartate + H+ | cytosol | 3.5.2.3 | WP_073314460.1 or WP_073318686.1 | -
CTP synthase (glutamine) | ATP + L-Glutamine + H2O + UTP => ADP + CTP + L-Glutamate + 2 H+ + Phosphate | cytosol | 6.3.4.2 | WP_073320373.1 | -
Dihydoorotic acid dehydrogenase (quinone8) | (S)-Dihydroorotate + Ubiquinone-8 => Orotate + Ubiquinol-8 | cytosol | - | WP_073315227.1 | -
Orotate phosphoribosyltransferase | Orotidine 5'-phosphate + Diphosphate <=> Orotate + 5-Phospho-alpha-D-ribose 1-diphosphate | cytosol | 2.4.2.10 | WP_073317347.1 | -
Glutamine phosphoribosyldiphosphate amidotransferase | L-Glutamine + H2O + 5-Phospho-alpha-D-ribose 1-diphosphate => L-Glutamate + Diphosphate + 5-Phospho-beta-D-ribosylamine | cytosol | 2.4.2.14 | WP_073316111.1 | -
Phosphoribosylglycinamide synthase | ATP + Glycine + 5-Phospho-beta-D-ribosylamine <=> ADP + N1-(5-Phospho-D-ribosyl)glycinamide + H+ + Phosphate | cytosol | 6.3.4.13 | WP_073315985.1 | -
Dihydroorotic acid (menaquinone-8) | (S)-Dihydroorotate + Menaquinone 8 => Menaquinol 8 + Orotate | cytosol | - | WP_073315227.1 | -
IMP dehydrogenase | H2O + IMP + NAD+ => H+ + NADH + Xanthosine 5'-phosphate | cytosol | 1.1.1.205 | WP_073315176.1 or WP_073316433.1 | -
GMP synthase | ATP + L-Glutamine + H2O + Xanthosine 5'-phosphate => AMP + L-Glutamate + GMP + 2 H+ + Diphosphate | cytosol | 6.3.5.2 | WP_073320479.1 | -
Guanylate kinase  GMPdATP | DATP + GMP <=> DADP + GDP | cytosol | 2.7.4.8 | WP_073315878.1 | -
Orotidine-5'-phosphate decarboxylase | H+ + Orotidine 5'-phosphate => CO2 + UMP | cytosol | 4.1.1.23 | WP_073320786.1 | -
Phosphoribosylaminoimidazolesuccinocarboxamide synthase | 5-amino-1-(5-phospho-D-ribosyl)imidazole-4-carboxylate + L-Aspartate + ATP => (S)-2-[5-Amino-1-(5-phospho-D-ribosyl)imidazole-4-carboxamido]succinate + ADP + H+ + Phosphate | cytosol | 6.3.2.6 | WP_073314499.1 | -

Subsystem: Purine and Pyrimidine Biosynthesis